Transport, Inner Membrane in Candidatus Ishikawaella capsulata Mpkobe
Subsystem of KBase model GCF_000828515.1, a genome-scale metabolic model of Candidatus Ishikawaella capsulata Mpkobe. It holds 7 reactions and 5 genes.
The model file names no subsystems; reactions are grouped by the subsystem or pathway that their identifiers have in BiGG, VMH, KEGG or MetaCyc, so a group may be only a fragment of its pathway.

1. L-arabinose transport via proton symport
   H+ [extracellular space] + L-Arabinose [extracellular space] <-> H+ [cytosol] + L-Arabinose [cytosol]
   Genes: ICMP_RS02755

2. spermidine transport via ABC system, EC 3.6.3.31
   H2O [cytosol] + ATP [cytosol] + Spermidine [extracellular space] -> ADP [cytosol] + Phosphate [cytosol] + H+ [cytosol] + Spermidine [cytosol]
   Genes: ICMP_RS01805 and ICMP_RS01790 and ICMP_RS01795 and ICMP_RS01800

3. D-xylose transport in via proton symport
   H+ [extracellular space] + Xylose [extracellular space] <-> H+ [cytosol] + Xylose [cytosol]
   Genes: ICMP_RS02755

4. putrescine transport via ABC system, EC 3.6.3.31
   H2O [cytosol] + ATP [cytosol] + Putrescine [extracellular space] -> ADP [cytosol] + Phosphate [cytosol] + H+ [cytosol] + Putrescine [cytosol]
   Genes: ICMP_RS01805 and ICMP_RS01790 and ICMP_RS01795 and ICMP_RS01800

5. D-galactose transport in via proton symport
   H+ [extracellular space] + Galactose [extracellular space] <-> H+ [cytosol] + Galactose [cytosol]
   Genes: ICMP_RS02755

6. D-glucose transport via PEP:Pyr PTS
   D-Glucose [extracellular space] + Phosphoenolpyruvate [cytosol] -> Pyruvate [cytosol] + D-glucose-6-phosphate [cytosol]

7. manganese transport in via proton symport, EC 2.A.55.-.-
   Mn2+ [extracellular space] + H+ [extracellular space] -> Mn2+ [cytosol] + H+ [cytosol]

Genes: ICMP_RS02755, ICMP_RS01805, ICMP_RS01790, ICMP_RS01795, ICMP_RS01800